# RNA processing > organelle machinery > ribonuclease activities > endoribonuclease (RNase E)

Organism: Glycine max
Source: MapMan bin assignment (PLAZA 5.0)

Genes assigned to this bin (2):
- LOC100795436 (ribonuclease E/G-like protein, chloroplastic)
- LOC100809907 (ribonuclease E/G-like protein, chloroplastic)

Identifier: 16.11.1.3
Parent bin: RNA processing > organelle machinery > ribonuclease activities
